# Lipid metabolism > sphingolipid biosynthesis > sphingosine transfer protein

Organism: Lupinus albus
Source: MapMan bin assignment (PLAZA 5.0)

Genes assigned to this bin (4):
Lalb_Chr02g0146061, Lalb_Chr15g0088711, Lalb_Chr20g0119981, Lalb_Chr21g0308991

Identifier: 5.4.7
Parent bin: Lipid metabolism > sphingolipid biosynthesis
